Organism: Giardia lamblia ATCC 50803. Proteins placed by automatic annotation (unreviewed entries).

Member: tRNA (guanine(46)-N(7))-methyltransferase (EC 2.1.1.33). Genes: GL50803_0010335 (A8B2F8)
  guanosine(46) in tRNA + S-adenosyl-L-methionine = N(7)-methylguanosine(46) in tRNA + S-adenosyl-L-homocysteine [RHEA:42708]

Pathway: N(7)-methylguanine-tRNA biosynthesis (trna modification) in Giardia lamblia ATCC 50803.
